Pathway: Phenylalanine, tyrosine and tryptophan biosynthesis - Flavobacterium pectinovorum
KEGG pathway fpec00400
Organism: Flavobacterium pectinovorum (Prokaryotes > Bacteria > Bacteroidota > Flavobacterium)
Derived from the reference map by orthology, which does not show that the pathway is active here.
Class: Metabolism > Amino acid metabolism

Tryptophan biosynthesis, chorismate => tryptophan (module M00023, complete in this genome)
(1) Chorismate => Anthranilate. Chorismate + Ammonia <=> Anthranilate + Pyruvate + H2O (R00985, EC 4.1.3.27). Catalysed by anthranilate synthase component I: Q1W71_10510; anthranilate synthase component II: Q1W71_10520. Alternatively: Chorismate + L-Glutamine <=> Anthranilate + Pyruvate + L-Glutamate (R00986, EC 4.1.3.27). Catalysed by anthranilate synthase component I: Q1W71_10510; anthranilate synthase component II: Q1W71_10520.
(2) Anthranilate <=> N-(5-Phospho-D-ribosyl)anthranilate. N-(5-Phospho-D-ribosyl)anthranilate + Diphosphate <=> Anthranilate + 5-Phospho-alpha-D-ribose 1-diphosphate (R01073, EC 2.4.2.18). Catalysed by anthranilate phosphoribosyltransferase: trpD (Q1W71_10535).
(3) N-(5-Phospho-D-ribosyl)anthranilate <=> 1-(2-Carboxyphenylamino)-1-deoxy-D-ribulose 5-phosphate (R03509, EC 5.3.1.24). Catalysed by phosphoribosylanthranilate isomerase: Q1W71_10545.
(4) 1-(2-Carboxyphenylamino)-1-deoxy-D-ribulose 5-phosphate <=> Indoleglycerol phosphate. 1-(2-Carboxyphenylamino)-1-deoxy-D-ribulose 5-phosphate <=> Indoleglycerol phosphate + CO2 + H2O (R03508, EC 4.1.1.48). Catalysed by indole-3-glycerol phosphate synthase: trpC (Q1W71_10540).
(5) Indoleglycerol phosphate <=> L-Tryptophan. L-Serine + Indoleglycerol phosphate <=> L-Tryptophan + D-Glyceraldehyde 3-phosphate + H2O (R02722, EC 4.2.1.20). Catalysed by tryptophan synthase alpha chain: trpA (Q1W71_10565); tryptophan synthase beta chain: trpB (Q1W71_10550).

Shikimate pathway, phosphoenolpyruvate + erythrose-4P => chorismate (module M00022, partly present)
(1) Phosphoenolpyruvate + D-Erythrose 4-phosphate => 2-Dehydro-3-deoxy-D-arabino-heptonate 7-phosphate. Reaction R01826. No gene is listed for this step.
(2) 2-Dehydro-3-deoxy-D-arabino-heptonate 7-phosphate => 3-Dehydroquinate. 2-Dehydro-3-deoxy-D-arabino-heptonate 7-phosphate <=> 3-Dehydroquinate + Orthophosphate (R03083, EC 4.2.3.4). Catalysed by 3-dehydroquinate synthase: aroB (Q1W71_05010).
(3) 3-Dehydroquinate <=> 3-Dehydroshikimate. 3-Dehydroquinate <=> 3-Dehydroshikimate + H2O (R03084, EC 4.2.1.10). Catalysed by 3-dehydroquinate dehydratase II: aroQ (Q1W71_12610).
(4) 3-Dehydroshikimate <=> Shikimate. Reaction R02413. No gene is listed for this step.
(5) Shikimate => Shikimate 3-phosphate. ATP + Shikimate <=> ADP + Shikimate 3-phosphate (R02412, EC 2.7.1.71). Catalysed by shikimate kinase: Q1W71_11725.
(6) Shikimate 3-phosphate <=> 5-O-(1-Carboxyvinyl)-3-phosphoshikimate. Phosphoenolpyruvate + Shikimate 3-phosphate <=> Orthophosphate + 5-O-(1-Carboxyvinyl)-3-phosphoshikimate (R03460, EC 2.5.1.19). Catalysed by 3-phosphoshikimate 1-carboxyvinyltransferase: aroA (Q1W71_14855).
(7) 5-O-(1-Carboxyvinyl)-3-phosphoshikimate => Chorismate. 5-O-(1-Carboxyvinyl)-3-phosphoshikimate <=> Chorismate + Orthophosphate (R01714, EC 4.2.3.5). Catalysed by chorismate synthase: aroC (Q1W71_08875).

Phenylalanine biosynthesis, chorismate => phenylpyruvate => phenylalanine (module M00024, partly present)
(1) Chorismate <=> Prephenate (R01715, EC 5.4.99.5). Catalysed by chorismate mutase: Q1W71_14895.
(2) Prephenate => Phenylpyruvate. Prephenate <=> Phenylpyruvate + H2O + CO2 (R01373, EC 4.2.1.51). Catalysed by prephenate dehydratase: Q1W71_14910.
(3) Phenylpyruvate <=> L-Phenylalanine. L-Phenylalanine + 2-Oxoglutarate <=> Phenylpyruvate + L-Glutamate (R00694, EC 2.6.1.1, 2.6.1.9). Catalysed by aspartate aminotransferase: Q1W71_21025, Q1W71_24270; histidinol-phosphate aminotransferase: hisC (Q1W71_04590).

Tyrosine biosynthesis, chorismate => HPP => tyrosine (module M00025, partly present)
(1) Chorismate <=> Prephenate. Reaction R01715 (Q1W71_14895), as in step 1 of module M00024.
(2) Prephenate <=> 3-(4-Hydroxyphenyl)pyruvate. Prephenate + NAD+ <=> 3-(4-Hydroxyphenyl)pyruvate + CO2 + NADH + H+ (R01728, EC 1.3.1.12). Catalysed by prephenate dehydrogenase: Q1W71_14900.
(3) 3-(4-Hydroxyphenyl)pyruvate <=> L-Tyrosine. L-Tyrosine + 2-Oxoglutarate <=> 3-(4-Hydroxyphenyl)pyruvate + L-Glutamate (R00734, EC 2.6.1.1, 2.6.1.9). Catalysed by aspartate aminotransferase: Q1W71_21025, Q1W71_24270; histidinol-phosphate aminotransferase: hisC.

Further reactions
L-Arogenate => L-Phenylalanine. L-Arogenate <=> L-Phenylalanine + H2O + CO2 (R00691, EC 4.2.1.51). Catalysed by prephenate dehydratase: Q1W71_14910.
Indoleglycerol phosphate <=> Indole. Indoleglycerol phosphate <=> Indole + D-Glyceraldehyde 3-phosphate (R02340, EC 4.2.1.20). Catalysed by tryptophan synthase alpha chain: trpA; tryptophan synthase beta chain: trpB.
Indole => L-Tryptophan. L-Serine + Indole <=> L-Tryptophan + H2O (R00674, EC 4.2.1.20). Catalysed by tryptophan synthase alpha chain: trpA; tryptophan synthase beta chain: trpB.
L-Phenylalanine => L-Tyrosine. Tetrahydrobiopterin + L-Phenylalanine + Oxygen <=> Dihydrobiopterin + L-Tyrosine + H2O (R01795, EC 1.14.16.1). Catalysed by phenylalanine-4-hydroxylase: Q1W71_22210.

Modules complete in this genome
Tryptophan biosynthesis, chorismate => tryptophan (M00023)
